2-carboxy-1,4-naphthoquinol biosynthesis in Saccharina japonica
Subsystem of 16bestgem Saccharina japonica, a genome-scale metabolic model of Saccharina japonica. It holds 6 reactions and 7 genes.

- chorismate ⇌ isochorismate in the cytosol. Chorismate hydroxymutase, encoded by (SJ01373) or (SJ22607) or (SJ08520) or (SJ22603) or (SJ22607 and SJ22603).
- H+ + isochorismate + 2-oxoglutarate → 2-succinyl-5-enolpyruvoyl-6-hydroxy-3-cyclohexene-1-carboxylate + CO2 in the cytosol. 2-succinyl-5-enolpyruvyl-6-hydroxy-3-cyclohexene-1-carboxylate, encoded by (SJ22607 and SJ22603) or (SJ22607) or (SJ22603).
- 2-succinyl-5-enolpyruvoyl-6-hydroxy-3-cyclohexene-1-carboxylate → (1R,6R)-6-hydroxy-2-succinylcyclohexa-2,4-diene-1-carboxylate + pyruvate in the cytosol. 2-succinyl-6-hydroxy-2,4-cyclohexadiene-1-carboxylate synthase, encoded by (SJ22607) or (SJ22603) or (SJ22607 and SJ22603).
- (1R,6R)-6-hydroxy-2-succinylcyclohexa-2,4-diene-1-carboxylate → 2-succinylbenzoate + H2O in the cytosol. O-succinylbenzoate-CoA synthase, encoded by (SJ22607 and SJ22603) or (SJ22607) or (SJ22603).
- 2-succinylbenzoate + coenzyme A + ATP → 4-(2'-carboxyphenyl)-4-oxobutyryl-CoA + AMP + diphosphate in the cytosol. O-Succinylbenzoate:CoA ligase (AMP-forming), encoded by SJ03066.
- H+ + 4-(2'-carboxyphenyl)-4-oxobutyryl-CoA → 1,4-dihydroxy-2-naphthoyl-CoA + H2O in the cytosol. rxn05024, encoded by (SJ08845) or (SJ04418).